Redox homeostasis > ascorbate-based redox regulation > ascorbate metabolism > L-galactose biosynthesis pathway > phosphomannomutase (PMM)
Oropetium thomaeum, MapMan bin assignment (PLAZA 5.0)

Identifier: 10.5.6.1.2
Parent bin: Redox homeostasis > ascorbate-based redox regulation > ascorbate metabolism > L-galactose biosynthesis pathway

Genes assigned to this bin (1):
- Ot_Un91_gn41161
